One subsystem of ecModel_batch_improved (Yeast-Species-GEMs, ec_Kluyveromyces_marxianus_GEM), a genome-scale metabolic model of Kluyveromyces marxianus: 60 reactions and 10 genes.

reaction | equation | compartment | EC | gene rule | PMID
acetyl-Coa carboxylase | acetyl-CoA + ATP + bicarbonate → ADP + H+ + malonyl-CoA + phosphate | mitochondrion | 6.3.4.14, 6.4.1.2 | W0TEH6_KLUMD | -
malonyl-CoA-ACP transacylase | malonyl-CoA + ACP1 → carboxyacetyl-ACP + coenzyme A | mitochondrion | 2.3.1.39 | W0T619_KLUMD and W0TAX9_KLUMD | -
B-ketoacyl-ACP synthase (acetoacetyl-ACP) | acetyl-ACP + carboxyacetyl-ACP + H+ → carbon dioxide + ACP1 + acetoacetyl-ACP | mitochondrion | 2.3.1.41 | W0TEG5_KLUMD and W0T619_KLUMD | -
3-oxoacyl-ACP reductase (3-hydroxybutanoyl-ACP) | H+ + NADPH + acetoacetyl-ACP → NADP(+) + 3-hydroxybutanoyl-ACP | mitochondrion | 1.1.1.100 | Kluyveromyces_marxianus@Seq_1186 | -
B-ketoacyl-ACP synthase (3-oxo-hexanoyl-ACP) | carboxyacetyl-ACP + H+ + butanoyl-ACP → carbon dioxide + ACP1 + 3-oxo-hexanoyl-ACP | mitochondrion | 2.3.1.41 | W0TEG5_KLUMD and W0T619_KLUMD | -
3-oxoacyl-ACP reductase (3-hydroxyhexanoyl-ACP) | H+ + NADPH + 3-oxo-hexanoyl-ACP → NADP(+) + 3-hydroxyhexanoyl-ACP | mitochondrion | 1.1.1.100 | Kluyveromyces_marxianus@Seq_1186 | -
B-ketoacyl-ACP synthase (3-oxo-octanoyl-ACP) | carboxyacetyl-ACP + H+ + hexanoyl-ACP → carbon dioxide + ACP1 + 3-oxo-octanoyl-ACP | mitochondrion | 2.3.1.41 | W0TEG5_KLUMD and W0T619_KLUMD | -
3-oxoacyl-ACP reductase (3-hydroxyoctanoyl-ACP) | H+ + NADPH + 3-oxo-octanoyl-ACP → NADP(+) + 3-hydroxyoctanoyl-ACP | mitochondrion | 1.1.1.100 | Kluyveromyces_marxianus@Seq_1186 | -
malonyl-CoA-ACP transacylase (reversible) | carboxyacetyl-ACP + coenzyme A → malonyl-CoA + ACP1 | mitochondrion | 2.3.1.39 | W0T619_KLUMD and W0TAX9_KLUMD | -
acetyl-CoA carboxylase, reaction | acetyl-CoA + ATP + bicarbonate → ADP + H+ + malonyl-CoA + phosphate | cytoplasm | 6.3.4.14 | W0TEP9_KLUMD and W0TEH6_KLUMD | -
fatty-acyl-CoA synthase (n-C16:0CoA) (No1) | acetyl-CoA + 21 H+ + 7 malonyl-CoA + 14 NADPH + 1.9444e-05 prot_W0TAW0 + 1.9444e-05 prot_W0TEK0 → 7 carbon dioxide + 7 coenzyme A + 7 H2O + 14 NADP(+) + palmitoyl-CoA | cytoplasm | - | W0TAW0_KLUMD and W0TEK0_KLUMD | -
fatty-acyl-CoA synthase (n-C18:0CoA) (No1) | acetyl-CoA + 24 H+ + 8 malonyl-CoA + 16 NADPH + 2.2222e-05 prot_W0TAW0 + 2.2222e-05 prot_W0TEK0 → 8 carbon dioxide + 8 coenzyme A + 8 H2O + 16 NADP(+) + stearoyl-CoA | cytoplasm | - | W0TAW0_KLUMD and W0TEK0_KLUMD | -
fatty-acid--CoA ligase (decanoate) | ATP + coenzyme A + decanoate → AMP + decanoyl-CoA + diphosphate | peroxisome | 6.2.1.3 | W0TFK1_KLUMD | -
fatty-acid--CoA ligase (decanoate) (reversible) | AMP + decanoyl-CoA + diphosphate → ATP + coenzyme A + decanoate | peroxisome | 6.2.1.3 | W0TFK1_KLUMD | -
fatty-acid--CoA ligase (dodecanoate) | ATP + coenzyme A + laurate → AMP + diphosphate + lauroyl-CoA | peroxisome | 6.2.1.3 | W0TFK1_KLUMD | -
fatty-acid--CoA ligase (dodecanoate) (reversible) | AMP + diphosphate + lauroyl-CoA → ATP + coenzyme A + laurate | peroxisome | 6.2.1.3 | W0TFK1_KLUMD | -
fatty-acid--CoA ligase (hexadecanoate) | ATP + coenzyme A + palmitate → AMP + diphosphate + palmitoyl-CoA | peroxisome | 6.2.1.3 | W0TFK1_KLUMD | -
fatty-acid--CoA ligase (hexadecanoate) (reversible) | AMP + diphosphate + palmitoyl-CoA → ATP + coenzyme A + palmitate | peroxisome | 6.2.1.3 | W0TFK1_KLUMD | -
fatty-acid--CoA ligase (octanoate) | ATP + coenzyme A + octanoate → AMP + diphosphate + octanoyl-CoA | peroxisome | 6.2.1.3 | W0TFK1_KLUMD | -
fatty-acid--CoA ligase (octanoate) (reversible) | AMP + diphosphate + octanoyl-CoA → ATP + coenzyme A + octanoate | peroxisome | 6.2.1.3 | W0TFK1_KLUMD | -
fatty-acid--CoA ligase (tetradecanoate) | ATP + coenzyme A + myristate → AMP + diphosphate + myristoyl-CoA | peroxisome | 6.2.1.3 | W0TFK1_KLUMD | -
fatty-acid--CoA ligase (tetradecanoate) (reversible) | AMP + diphosphate + myristoyl-CoA → ATP + coenzyme A + myristate | peroxisome | 6.2.1.3 | W0TFK1_KLUMD | -
fatty-acid--CoA ligase (dodecanoate), ER membrane | coenzyme A + ATP + laurate → lauroyl-CoA + AMP + diphosphate | endoplasmic reticulum membrane | 6.2.1.3 | W0T8L9_KLUMD | -
fatty-acid--CoA ligase (dodecanoate), ER membrane (reversible) | lauroyl-CoA + AMP + diphosphate → coenzyme A + ATP + laurate | endoplasmic reticulum membrane | 6.2.1.3 | W0T8L9_KLUMD | -
fatty-acid--CoA ligase (tetradecanoate), ER membrane | coenzyme A + ATP + myristate → myristoyl-CoA + AMP + diphosphate | endoplasmic reticulum membrane | 6.2.1.3 | W0T8L9_KLUMD | -
fatty-acid--CoA ligase (tetradecanoate), ER membrane (reversible) | myristoyl-CoA + AMP + diphosphate → coenzyme A + ATP + myristate | endoplasmic reticulum membrane | 6.2.1.3 | W0T8L9_KLUMD | -
fatty-acid--CoA ligase (hexadecanoate), ER membrane | coenzyme A + ATP + palmitate → palmitoyl-CoA + AMP + diphosphate | endoplasmic reticulum membrane | 6.2.1.3 | W0T8L9_KLUMD | -
fatty-acid--CoA ligase (hexadecanoate), ER membrane (reversible) | palmitoyl-CoA + AMP + diphosphate → coenzyme A + ATP + palmitate | endoplasmic reticulum membrane | 6.2.1.3 | W0T8L9_KLUMD | -
fatty-acid--CoA ligase (hexadecenoate), ER membrane | coenzyme A + ATP + palmitoleate → palmitoleoyl-CoA(4-) + AMP + diphosphate | endoplasmic reticulum membrane | 6.2.1.3 | W0T8L9_KLUMD | -
fatty-acid--CoA ligase (hexadecenoate), ER membrane (reversible) | palmitoleoyl-CoA(4-) + AMP + diphosphate → coenzyme A + ATP + palmitoleate | endoplasmic reticulum membrane | 6.2.1.3 | W0T8L9_KLUMD | -
fatty-acid--CoA ligase (octadecanoate), ER membrane | coenzyme A + ATP + stearate → stearoyl-CoA + AMP + diphosphate | endoplasmic reticulum membrane | 6.2.1.3 | W0T8L9_KLUMD | -
fatty-acid--CoA ligase (octadecanoate), ER membrane (reversible) | stearoyl-CoA + AMP + diphosphate → coenzyme A + ATP + stearate | endoplasmic reticulum membrane | 6.2.1.3 | W0T8L9_KLUMD | -
fatty-acid--CoA ligase (octadecenoate), ER membrane | coenzyme A + ATP + oleate → oleoyl-CoA + AMP + diphosphate | endoplasmic reticulum membrane | 6.2.1.3 | W0T8L9_KLUMD | -
fatty-acid--CoA ligase (octadecenoate), ER membrane (reversible) | oleoyl-CoA + AMP + diphosphate → coenzyme A + ATP + oleate | endoplasmic reticulum membrane | 6.2.1.3 | W0T8L9_KLUMD | -
fatty-acid--CoA ligase (dodecanoate), lipid particle | coenzyme A + ATP + laurate → diphosphate + AMP + lauroyl-CoA | lipid particle | 6.2.1.3 | W0T8L9_KLUMD | -
fatty-acid--CoA ligase (dodecanoate), lipid particle (reversible) | diphosphate + AMP + lauroyl-CoA → coenzyme A + ATP + laurate | lipid particle | 6.2.1.3 | W0T8L9_KLUMD | -
fatty-acid--CoA ligase (tetradecanoate), lipid particle | coenzyme A + ATP + myristate → diphosphate + AMP + myristoyl-CoA | lipid particle | 6.2.1.3 | W0T8L9_KLUMD | -
fatty-acid--CoA ligase (tetradecanoate), lipid particle (reversible) | diphosphate + AMP + myristoyl-CoA → coenzyme A + ATP + myristate | lipid particle | 6.2.1.3 | W0T8L9_KLUMD | -
fatty-acid--CoA ligase (hexadecanoate), lipid particle | coenzyme A + ATP + palmitate → diphosphate + AMP + palmitoyl-CoA | lipid particle | 6.2.1.3 | W0T8L9_KLUMD | -
fatty-acid--CoA ligase (hexadecanoate), lipid particle (reversible) | diphosphate + AMP + palmitoyl-CoA → coenzyme A + ATP + palmitate | lipid particle | 6.2.1.3 | W0T8L9_KLUMD | -
fatty-acid--CoA ligase (hexadecenoate), lipid particle | coenzyme A + ATP + palmitoleate → diphosphate + AMP + palmitoleoyl-CoA(4-) | lipid particle | 6.2.1.3 | W0T8L9_KLUMD | -
fatty-acid--CoA ligase (hexadecenoate), lipid particle (reversible) | diphosphate + AMP + palmitoleoyl-CoA(4-) → coenzyme A + ATP + palmitoleate | lipid particle | 6.2.1.3 | W0T8L9_KLUMD | -
fatty-acid--CoA ligase (octadecanoate), lipid particle | coenzyme A + ATP + stearate → diphosphate + AMP + stearoyl-CoA | lipid particle | 6.2.1.3 | W0T8L9_KLUMD | -
fatty-acid--CoA ligase (octadecanoate), lipid particle (reversible) | diphosphate + AMP + stearoyl-CoA → coenzyme A + ATP + stearate | lipid particle | 6.2.1.3 | W0T8L9_KLUMD | -
fatty-acid--CoA ligase (octadecenoate), lipid particle | coenzyme A + ATP + oleate → diphosphate + AMP + oleoyl-CoA | lipid particle | 6.2.1.3 | W0T8L9_KLUMD | -
fatty-acid--CoA ligase (octadecenoate), lipid particle (reversible) | diphosphate + AMP + oleoyl-CoA → coenzyme A + ATP + oleate | lipid particle | 6.2.1.3 | W0T8L9_KLUMD | -
fatty-acid--CoA ligase (hexadecenoate), peroxisome | ATP + coenzyme A + palmitoleate → AMP + diphosphate + palmitoleoyl-CoA(4-) | peroxisome | 6.2.1.3 | W0TFK1_KLUMD | -
fatty-acid--CoA ligase (hexadecenoate), peroxisome (reversible) | AMP + diphosphate + palmitoleoyl-CoA(4-) → ATP + coenzyme A + palmitoleate | peroxisome | 6.2.1.3 | W0TFK1_KLUMD | -
fatty-acid--CoA ligase (octadecanoate), peroxisome | ATP + coenzyme A + stearate → AMP + diphosphate + stearoyl-CoA | peroxisome | 6.2.1.3 | W0TFK1_KLUMD | -
fatty-acid--CoA ligase (octadecanoate), peroxisome (reversible) | AMP + diphosphate + stearoyl-CoA → ATP + coenzyme A + stearate | peroxisome | 6.2.1.3 | W0TFK1_KLUMD | -
fatty-acid--CoA ligase (octadecenoate), peroxisome | ATP + coenzyme A + oleate → AMP + diphosphate + oleoyl-CoA | peroxisome | 6.2.1.3 | W0TFK1_KLUMD | -
fatty-acid--CoA ligase (octadecenoate), peroxisome (reversible) | AMP + diphosphate + oleoyl-CoA → ATP + coenzyme A + oleate | peroxisome | 6.2.1.3 | W0TFK1_KLUMD | -
fatty-acid--CoA ligase (arachidate), cell envelope | ATP + coenzyme A + arachidate → AMP + diphosphate + icosanoyl-CoA | cell envelope | 6.2.1.3 | W0T8L9_KLUMD | -
fatty-acid--CoA ligase (arachidate), cell envelope (reversible) | AMP + diphosphate + icosanoyl-CoA → ATP + coenzyme A + arachidate | cell envelope | 6.2.1.3 | W0T8L9_KLUMD | -
fatty-acid--CoA ligase (behenate), cell envelope | ATP + coenzyme A + behenate → AMP + diphosphate + docosanoyl-CoA | cell envelope | 6.2.1.3 | W0T8L9_KLUMD | -
fatty-acid--CoA ligase (behenate), cell envelope (reversible) | AMP + diphosphate + docosanoyl-CoA → ATP + coenzyme A + behenate | cell envelope | 6.2.1.3 | W0T8L9_KLUMD | -
fatty-acid--CoA ligase (lignoceric acid), cell envelope | ATP + coenzyme A + lignoceric acid → AMP + diphosphate + tetracosanoyl-CoA | cell envelope | 6.2.1.3 | W0T8L9_KLUMD | -
fatty-acid--CoA ligase (lignoceric acid), cell envelope (reversible) | AMP + diphosphate + tetracosanoyl-CoA → ATP + coenzyme A + lignoceric acid | cell envelope | 6.2.1.3 | W0T8L9_KLUMD | -
fatty-acid--CoA ligase (cerotic acid), cell envelope | ATP + coenzyme A + cerotic acid → AMP + diphosphate + hexacosanoyl-CoA | cell envelope | 6.2.1.3 | W0T8L9_KLUMD | -
fatty-acid--CoA ligase (cerotic acid), cell envelope (reversible) | AMP + diphosphate + hexacosanoyl-CoA → ATP + coenzyme A + cerotic acid | cell envelope | 6.2.1.3 | W0T8L9_KLUMD | -

Subsystem: Fatty acid biosynthesis